D-Glutamine and D-glutamate metabolism in unclassified Erysipelotrichaceae (metagenomic species pangenome msp_0973)
Subsystem of Gut microbiome atlas model msp_0973, a genome-scale metabolic model of unclassified Erysipelotrichaceae (metagenomic species pangenome msp_0973). It holds 3 reactions.
The model file names no subsystems; reactions are grouped by the subsystem or pathway that their identifiers have in BiGG, VMH, KEGG or MetaCyc, so a group may be only a fragment of its pathway.

reaction | equation | compartment | EC | gene rule | PMID
L-Glutamate racemase | L-Glutamate ⇌ D-Glutamate | cytosol | 5.1.1.3 | - | -
UDP-N-acetylmuramoyl-L-alanine:D-glutamate ligase(ADP-forming) | ATP + D-Glutamate + UDP-N-acetylmuramoyl-L-alanine → ADP + Phosphate + H+ + UDP-N-acetylmuramoyl-L-alanyl-D-glutamate | cytosol | 6.3.2.9 | - | -
UDP-N-acetylmuramate:L-alanine ligase (ADP-forming) | ATP + L-Alanine + UDP-MurNAc → ADP + Phosphate + H+ + UDP-N-acetylmuramoyl-L-alanine | cytosol | 6.3.2.8 | - | -